# Glutathione metabolism - Candidatus Nitrospira kreftii
KEGG pathway nkf00480
Organism: Candidatus Nitrospira kreftii (Prokaryotes > Bacteria > Nitrospirota > Nitrospira)
The steps and any description are KEGG's general ones. This genome's genes are matched to them by orthology.
Class: Metabolism > Metabolism of other amino acids

[Reactions]
* Cys-Gly => Glycine + L-Cysteine. Cys-Gly + H2O <=> L-Cysteine + Glycine (R00899, EC 3.4.11.1). Catalysed by leucyl aminopeptidase: Nkreftii_004113.
* R-S-Cysteinylglycine => S-Substituted L-cysteine + Glycine. R-S-Cysteinylglycine + H2O <=> S-Substituted L-cysteine + Glycine (R04951, EC 3.4.11.1). Catalysed by leucyl aminopeptidase: Nkreftii_004113.
* NADP+ => NADPH. Isocitrate + NADP+ <=> 2-Oxoglutarate + CO2 + NADPH + H+ (R00267, EC 1.1.1.42). Catalysed by isocitrate dehydrogenase: Nkreftii_000985.
* NADP+ => NADPH. 6-Phospho-D-gluconate + NADP+ <=> D-Ribulose 5-phosphate + CO2 + NADPH + H+ (R01528, EC 1.1.1.44). Catalysed by 6-phosphogluconate dehydrogenase: Nkreftii_002815.
* NADP+ => NADPH. beta-D-Glucose 6-phosphate + NADP+ <=> D-Glucono-1,5-lactone 6-phosphate + NADPH + H+ (R02736, EC 1.1.1.363, 1.1.1.49). Catalysed by glucose-6-phosphate 1-dehydrogenase: Nkreftii_000784, Nkreftii_002205, Nkreftii_002816.
